Molybdopterin biosynthesis in Planktothrix serta PCC 8927

Class: Cofactor biosynthesis. Proteins placed by automatic annotation (unreviewed entries).

Member: molybdopterin molybdotransferase (EC 2.10.1.1). Genes: moeA (PL8927_900038, A0A7Z9E579)
  adenylyl-molybdopterin + molybdate = Mo-molybdopterin + AMP + H(+) [RHEA:35047]
Member: GTP 3',8-cyclase (EC 4.1.99.22). Genes: moaA (PL8927_590023, A0A7Z9BP87)
  GTP + AH2 + S-adenosyl-L-methionine = (8S)-3',8-cyclo-7,8-dihydroguanosine 5'-triphosphate + 5'-deoxyadenosine + L-methionine + A + H(+) [RHEA:49576]
Member: cyclic pyranopterin monophosphate synthase (EC 4.6.1.17). Genes: moaC (PL8927_600290, A0A7Z9BRA7)
  (8S)-3',8-cyclo-7,8-dihydroguanosine 5'-triphosphate = cyclic pyranopterin phosphate + diphosphate [RHEA:49580]
Other members. Genes: PL8927_740023 (A0A7Z9BVM4), moaB (PL8927_830073, A0A7Z9E364)
